# Vesicle trafficking > ER export trafficking > vesicle tethering > TRAPP-I tethering complex > component TRAPPC1/BET5

Organism: Trochodendron aralioides
Source: MapMan bin assignment (PLAZA 5.0)

Genes assigned to this bin (1):
- TAR374G0198

Identifier: 22.1.3.1.1
Parent bin: Vesicle trafficking > ER export trafficking > vesicle tethering > TRAPP-I tethering complex
